A KEGG organism pathway
Organism: Poeciliopsis prolifica (blackstripe livebearer) (Eukaryotes > Animals > Fishes > other Teleostei)
The steps and any description are KEGG's general ones. This genome's genes are matched to them by orthology.

## Genes
- pole (129372164): DNA polymerase epsilon subunit 1 [K02324; EC 2.7.7.7]
- pole2 (129374794): DNA polymerase epsilon subunit 2 [K02325; EC 2.7.7.7]
- 129352153: DNA polymerase epsilon subunit 3 [K02326; EC 2.7.7.7]
- pold1 (129363288): DNA polymerase delta subunit 1 [K02327; EC 2.7.7.7]
- pold2 (129373008): DNA polymerase delta subunit 2 [K02328]
- polb (129366264): DNA polymerase beta [K02330; EC 2.7.7.7, 4.2.99.-]
- polg (129360775): DNA polymerase gamma 1 [K02332; EC 2.7.7.7]
- pold3 (129355729): DNA polymerase delta subunit 3 [K03504]
- pole4 (129375499): DNA polymerase epsilon subunit 4 [K03506; EC 2.7.7.7]
- poll (129366865): DNA polymerase lambda [K03512; EC 2.7.7.7, 4.2.99.-]
- mutyh (129374588): A/G-specific adenine glycosylase [K03575; EC 3.2.2.31]
- unga (129372003): uracil-DNA glycosylase [K03648; EC 3.2.2.27]
- mpg (129352528): DNA-3-methyladenine glycosylase [K03652; EC 3.2.2.21]
- ogg1 (129370238): N-glycosylase/DNA lyase [K03660; EC 3.2.2.-, 4.2.99.18]
- zgc:110269 (129362117): probable flap endonuclease 1 homolog isoform X1 [K04799; EC 3.1.-.-]
- fen1 (129364645): flap endonuclease 1 [K04799; EC 3.1.-.-]
- pcna (129366265): proliferating cell nuclear antigen [K04802]
- parga (129359971): poly(ADP-ribose) glycohydrolase [K07759; EC 3.2.1.143]
- 129367923: poly(ADP-ribose) glycohydrolase [K07759; EC 3.2.1.143]
- pargl (129379785): poly(ADP-ribose) glycohydrolase [K07759; EC 3.2.1.143]
- pnkp (129358820): bifunctional polynucleotide phosphatase/kinase [K08073; EC 3.1.3.32, 2.7.1.78]
- neil1 (129352448): endonuclease VIII-like 1 [K10567; EC 3.2.2.-, 4.2.99.18]
- 129360688: endonuclease 8-like 3 [K10569; EC 3.2.2.-, 4.2.99.18]
- lig1 (129355689): DNA ligase 1 [K10747; EC 6.5.1.1, 6.5.1.6, 6.5.1.7]
- 129352985: replication factor C subunit 2/4 [K10755]
- rfc4 (129379722): replication factor C subunit 2/4 [K10755]
- rfc5 (129366146): replication factor C subunit 3/5 [K10756]
- rfc3 (129373590): replication factor C subunit 3/5 [K10756]
- apex1 (129376048): AP endonuclease 1 [K10771; EC 3.1.11.2]
- si:ch211-141o9.10 (129377879): AP endonuclease 1 [K10771; EC 3.1.11.2]
- nthl1 (129367135): endonuclease III [K10773; EC 3.2.2.-, 4.2.99.18]
- lig3 (129370500): DNA ligase 3 [K10776; EC 6.5.1.1]
- parp3 (129355722): protein mono-ADP-ribosyltransferase PARP3 [K10798; EC 2.4.2.-]
- 129374530: protein mono-ADP-ribosyltransferase 3/4 [K10798; EC 2.4.2.-]
- 129374535: protein mono-ADP-ribosyltransferase 3/4 [K10798; EC 2.4.2.-]
- smug1 (129358509): single-strand selective monofunctional uracil DNA glycosylase [K10800; EC 3.2.2.-]
- mbd4 (129370225): methyl-CpG-binding domain protein 4 [K10801; EC 3.2.2.-]
- hmgb1b (129358955): high mobility group protein B1b [K10802]
- 129373633: high mobility group-T protein-like [K10802]
- xrcc1 (129371009): DNA-repair protein XRCC1 [K10803]
- tdp1 (129369494): tyrosyl-DNA phosphodiesterase 1 [K10862; EC 3.1.4.-]
- aptx (129367030): aprataxin [K10863; EC 3.6.1.70, 3.6.1.71, 3.6.1.72]
- adprs (129365439): poly(ADP-ribose) glycohydrolase ARH3 [K11687; EC 3.2.1.143]
- tdg.1 (129367803): thymine-DNA glycosylase [K20813; EC 3.2.2.29]
- tdg.2 (129367892): thymine-DNA glycosylase [K20813; EC 3.2.2.29]
- parp1 (129351238): poly [ADP-ribose] polymerase 1 [K24070; EC 2.4.2.30]
- 129356790: poly [ADP-ribose] polymerase 2 [K28005; EC 2.4.2.30]
- 129377971: poly [ADP-ribose] polymerase 2 [K28005; EC 2.4.2.30]

Name of this pathway: Base excision repair - Poeciliopsis prolifica (blackstripe livebearer)
KEGG pathway pprl03410
Class: Genetic Information Processing > Replication and repair
